MapMan bin: Protein modification > phosphorylation > AGC protein kinase superfamily
Species: Erigeron canadensis
Database: MapMan bin assignment (PLAZA 5.0)
Identifier: 18.4.6
Parent bin: Protein modification > phosphorylation
Child terms with annotated genes: Protein modification > phosphorylation > AGC protein kinase superfamily > protein kinase (MAST) (5); Protein modification > phosphorylation > AGC protein kinase superfamily > protein kinase (PDK) (1); Protein modification > phosphorylation > AGC protein kinase superfamily > protein kinase (AGC-VI/PKA) (3); Protein modification > phosphorylation > AGC protein kinase superfamily > protein kinase (AGC-VII/NDR) (5); Protein modification > phosphorylation > AGC protein kinase superfamily > protein kinase (AGC-VIII) (22)

Protein modification > phosphorylation > AGC protein kinase superfamily > protein kinase (MAST) (5):
ECA232G1630, ECA233G0287, ECA233G0611, ECA238G1620, ECA246G1008

Protein modification > phosphorylation > AGC protein kinase superfamily > protein kinase (PDK) (1):
- ECA233G1732

Protein modification > phosphorylation > AGC protein kinase superfamily > protein kinase (AGC-VI/PKA) (3):
ECA233G6061 ECA248G3060 ECA232G1058

Protein modification > phosphorylation > AGC protein kinase superfamily > protein kinase (AGC-VII/NDR) (5):
ECA232G3334, ECA234G4682, ECA236G4022, ECA240G3310, ECA247G0147

Protein modification > phosphorylation > AGC protein kinase superfamily > protein kinase (AGC-VIII) (22):
- ECA232G2014
- ECA232G5037
- ECA233G1081
- ECA233G2543
- ECA234G3711
- ECA234G3779
- ECA236G1008
- ECA236G2244
- ECA236G2550
- ECA236G3658
- ECA238G0452
- ECA238G0988
- ECA238G1324
- ECA238G2719
- ECA238G4207
- ECA240G4495
- ECA246G1366
- ECA246G2303
- ECA246G5312
- ECA247G1761
- ECA248G0569
- ECA248G2220
